Organism: Salvia bowleyana
Source: MapMan bin assignment (PLAZA 5.0)

Genes assigned to this bin (1):
- SalBow3G1001

MapMan bin: Cytoskeleton organisation > actin and tubulin folding > Prefoldin co-chaperone complex > component PFD2
Identifier: 20.3.2.2
Parent bin: Cytoskeleton organisation > actin and tubulin folding > Prefoldin co-chaperone complex
